Histidine metabolism - Acinetobacter venetianus
KEGG pathway avz00340
Organism: Acinetobacter venetianus (Prokaryotes > Bacteria > other Gammaproteobacteria > Acinetobacter)
Projected from a reference pathway through KEGG orthologs, so not all of it need apply to this organism.
Only part of this genome's gene assignments is listed here.
Class: Metabolism > Amino acid metabolism

Histidine biosynthesis, PRPP => histidine (module M00026, complete in this genome)
1. 5-Phospho-alpha-D-ribose 1-diphosphate <=> 1-(5-Phospho-D-ribosyl)-ATP. Reaction R01071.
2. 1-(5-Phospho-D-ribosyl)-ATP => Phosphoribosyl-AMP. Reaction R04035.
3. Phosphoribosyl-AMP => 5-(5-Phospho-D-ribosylaminoformimino)-1-(5-phosphoribosyl)-imidazole-4-carboxamide. Phosphoribosyl-AMP + H2O <=> 5-(5-Phospho-D-ribosylaminoformimino)-1-(5-phosphoribosyl)-imidazole-4-carboxamide (R04037, EC 3.5.4.19). Catalysed by phosphoribosyl-AMP cyclohydrolase: hisI (HWI77_10125).
4. 5-(5-Phospho-D-ribosylaminoformimino)-1-(5-phosphoribosyl)-imidazole-4-carboxamide <=> N-(5'-Phospho-D-1'-ribulosylformimino)-5-amino-1-(5''-phospho-D-ribosyl)-4-imidazolecarboxamide (R04640, EC 5.3.1.16). Catalysed by phosphoribosylformimino-5-aminoimidazole carboxamide ribotide isomerase: hisA (HWI77_01025).
5. N-(5'-Phospho-D-1'-ribulosylformimino)-5-amino-1-(5''-phospho-D-ribosyl)-4-imidazolecarboxamide => D-erythro-1-(Imidazol-4-yl)glycerol 3-phosphate. N-(5'-Phospho-D-1'-ribulosylformimino)-5-amino-1-(5''-phospho-D-ribosyl)-4-imidazolecarboxamide + L-Glutamine <=> D-erythro-1-(Imidazol-4-yl)glycerol 3-phosphate + 1-(5'-Phosphoribosyl)-5-amino-4-imidazolecarboxamide + L-Glutamate (R04558, EC 4.3.2.10). Catalysed by imidazole glycerol-phosphate synthase subunit HisF: hisF (HWI77_00985); imidazole glycerol-phosphate synthase subunit HisH: hisH (HWI77_01040).
6. D-erythro-1-(Imidazol-4-yl)glycerol 3-phosphate => 3-(Imidazol-4-yl)-2-oxopropyl phosphate. D-erythro-1-(Imidazol-4-yl)glycerol 3-phosphate <=> 3-(Imidazol-4-yl)-2-oxopropyl phosphate + H2O (R03457, EC 4.2.1.19). Catalysed by imidazoleglycerol-phosphate dehydratase: hisB (HWI77_01045).
7. 3-(Imidazol-4-yl)-2-oxopropyl phosphate <=> L-Histidinol phosphate. Reaction R03243.
8. L-Histidinol phosphate => L-Histidinol. Reaction R03013.
9. L-Histidinol => L-Histidinal. L-Histidinol + NAD+ <=> L-Histidinal + NADH + H+ (R03012, EC 1.1.1.23). Catalysed by histidinol dehydrogenase: hisD (HWI77_13695).
10. L-Histidinal => L-Histidine. L-Histidinal + H2O + NAD+ <=> L-Histidine + NADH + H+ (R01163, EC 1.1.1.23). Catalysed by histidinol dehydrogenase: hisD.

Histidine degradation, histidine => N-formiminoglutamate => glutamate (module M00045, complete in this genome)
1. L-Histidine => Urocanate. L-Histidine <=> Urocanate + Ammonia (R01168, EC 4.3.1.3). Catalysed by histidine ammonia-lyase: HWI77_02720, hutH (HWI77_09820).
2. Urocanate => 4-Imidazolone-5-propanoate. 4-Imidazolone-5-propanoate <=> Urocanate + H2O (R02914, EC 4.2.1.49). Catalysed by urocanate hydratase: hutU (HWI77_09825).
3. 4-Imidazolone-5-propanoate => N-Formimino-L-glutamate. Reaction R02288.
4. N-Formimino-L-glutamate => N-Formyl-L-glutamate. Reaction R02286.
5. N-Formyl-L-glutamate => L-Glutamate. Reaction R00525.
Alternative to steps 4-5: N-Formimino-L-glutamate => L-Glutamate. N-Formimino-L-glutamate + H2O <=> L-Glutamate + Formamide (R02285, EC 3.5.3.8). Catalysed by formiminoglutamase: hutG (HWI77_09805).

Further reactions
L-Glutamate + L-Cysteine => gamma-L-Glutamyl-L-cysteine. ATP + L-Glutamate + L-Cysteine <=> ADP + Orthophosphate + gamma-L-Glutamyl-L-cysteine (R00894, EC 6.3.2.2). Catalysed by glutamate---cysteine ligase: HWI77_00485.
Imidazole-4-acetaldehyde => Imidazole-4-acetate. Imidazole-4-acetaldehyde + NAD+ + H2O <=> Imidazole-4-acetate + NADH + H+ (R04065, EC 1.2.1.3). Catalysed by aldehyde dehydrogenase (NAD+): HWI77_11250.
N-Methylhistamine => Methylimidazole acetaldehyde. N-Methylhistamine + H2O + Oxygen <=> Methylimidazole acetaldehyde + Ammonia + Hydrogen peroxide (R04674, EC 1.4.3.4). Catalysed by monoamine oxidase: HWI77_08045, HWI77_08055.

Modules complete in this genome
Histidine biosynthesis, PRPP => histidine (M00026)
Histidine degradation, histidine => N-formiminoglutamate => glutamate (M00045)
